Pathway: Glyoxylate and dicarboxylate metabolism - Companilactobacillus zhachilii
KEGG pathway lzh00630
Organism: Companilactobacillus zhachilii (Prokaryotes > Bacteria > Bacilli > Companilactobacillus)
Genes are placed on KEGG's reference pathway by orthology. The organism may not use every step.
Class: Metabolism > Carbohydrate metabolism

Reactions:
  Acetyl-CoA => Acetoacetyl-CoA. 2 Acetyl-CoA <=> CoA + Acetoacetyl-CoA (R00238, EC 2.3.1.9). Catalysed by acetyl-CoA C-acetyltransferase: D1B17_09650.
  2-Phosphoglycolate => Glycolate. 2-Phosphoglycolate + H2O <=> Glycolate + Orthophosphate (R01334, EC 3.1.3.18). Catalysed by phosphoglycolate phosphatase: D1B17_01560, D1B17_01880.
  Glycine => L-Serine. 5,10-Methylenetetrahydrofolate + Glycine + H2O <=> Tetrahydrofolate + L-Serine (R00945, EC 2.1.2.1). Catalysed by glycine hydroxymethyltransferase: D1B17_04520.
  Glycine => Ammonia. Glycine + Tetrahydrofolate + NAD+ <=> 5,10-Methylenetetrahydrofolate + Ammonia + CO2 + NADH + H+ (R01221, EC 1.4.1.27). Catalysed by dihydrolipoyl dehydrogenase: lpdA (D1B17_05120).
  Oxalate => Oxalyl-CoA. ATP + Oxalate + CoA <=> AMP + Diphosphate + Oxalyl-CoA (R01558, EC 6.2.1.8). Catalysed by oxalate---CoA ligase: D1B17_11205, D1B17_11265.
  L-Glutamate => L-Glutamine. ATP + L-Glutamate + Ammonia <=> ADP + Orthophosphate + L-Glutamine (R00253, EC 6.3.1.2). Catalysed by glutamine synthetase: glnA (D1B17_08200).
  D-Glycerate => 2-Phospho-D-glycerate. D-Glycerate + ATP <=> 2-Phospho-D-glycerate + ADP (R08572, EC 2.7.1.165). Catalysed by glycerate 2-kinase: D1B17_05455, D1B17_10930.
  4-Hydroxy-2-oxoglutarate <=> Pyruvate + Glyoxylate (R00470, EC 4.1.3.42). Catalysed by 2-dehydro-3-deoxyphosphogluconate aldolase / (4S)-4-hydroxy-2-oxoglutarate aldolase: eda (D1B17_00660).
